# Rnase6
Organism: Mus musculus (translated from human by orthology)
Evidence: text mining, prediction, high-throughput screens or automatic expansion of pathway diagrams; not curated as such by hand
Identifier: A0A2I3BS15

Text-mined or predicted regulation:
Transcription factors without a cited paper, each regulates transcription of Rnase6: Ets1, Foxa1, Gata2, Prdm14 [PAZAR, DoRothEA confidence D]; Spi1 [ARACNe-GTEx, ENCODE-proximal, PAZAR, DoRothEA confidence D]